Pathway: Glutathione metabolism - Lichenostomus cassidix (helmeted honeyeater)
KEGG pathway lcai00480
Organism: Lichenostomus cassidix (helmeted honeyeater)
Genes are placed on KEGG's reference pathway by orthology. The organism may not use every step.
Only part of this genome's gene assignments is listed here.
Class: Metabolism > Metabolism of other amino acids

Reactions:
- gamma-L-Glutamyl-L-cysteine => L-Cysteine + 5-Oxoproline. gamma-L-Glutamyl-L-cysteine <=> 5-Oxoproline + L-Cysteine (R02743, EC 4.3.2.9). Catalysed by gamma-glutamylcyclotransferase: GGCT (146441224).
- NADPH + Glutathione disulfide => NADP+ + Glutathione. 2 Glutathione + NADP+ <=> Glutathione disulfide + NADPH + H+ (R00115, EC 1.8.1.7). Catalysed by glutathione reductase (NADPH): GSR (146437648).
- Glutathione => Glutathione disulfide. Hydrogen peroxide + 2 Glutathione <=> Glutathione disulfide + 2 H2O (R00274, EC 1.11.1.9). Catalysed by glutathione peroxidase: GPX8 (146424988), GPX3 (146431276), GPX1 (146431749), GPX7 (146433707), GPX2 (146437033).
- Cys-Gly => Glycine + L-Cysteine. Cys-Gly + H2O <=> L-Cysteine + Glycine (R00899, EC 3.4.11.2). Catalysed by aminopeptidase N: ANPEP (146432488).
- (5-L-Glutamyl)-L-amino acid <=> 5-Oxoproline + L-Amino acid (R03749, EC 4.3.2.9). Catalysed by gamma-glutamylcyclotransferase: GGCT.
- RX + Glutathione => R-S-Glutathione. RX + Glutathione <=> Halide + R-S-Glutathione (R03522, EC 2.5.1.18). Catalysed by glutathione S-transferase kappa 1: GSTK1 (146445136).
- R-S-Cysteinylglycine => S-Substituted L-cysteine + Glycine. R-S-Cysteinylglycine + H2O <=> S-Substituted L-cysteine + Glycine (R04951, EC 3.4.11.2). Catalysed by aminopeptidase N: ANPEP.
- Glutathione <=> Cys-Gly + 5-Oxoproline (R11861, EC 4.3.2.7). Catalysed by glutathione-specific gamma-glutamylcyclotransferase: CHAC1 (146436393), CHAC2 (146438915).
- Glutathione => Glutathione disulfide. 2 Glutathione + ROOH <=> Glutathione disulfide + H2O + ROH (R12578, EC 1.11.1.27). Catalysed by peroxiredoxin 6: PRDX6 (146434100).
- NADP+ => NADPH. 6-Phospho-D-gluconate + NADP+ <=> D-Ribulose 5-phosphate + CO2 + NADPH + H+ (R01528, EC 1.1.1.44). Catalysed by 6-phosphogluconate dehydrogenase: PGD (146428171).
